MapMan bin: Solute transport > channels > AMT family > ammonium transporter (AMT2/3)
Species: Capsicum annuum
Database: MapMan bin assignment (PLAZA 5.0)
Identifier: 24.3.4.2
Parent bin: Solute transport > channels > AMT family

Genes assigned to this bin (5):
CAN.G134.102, CAN.G354.68, CAN.G605.4, CAN.G823.8, CAN.G98.26
